# Glyoxylate and dicarboxylate metabolism - Paraburkholderia kururiensis
KEGG pathway phun00630
Organism: Paraburkholderia kururiensis (Prokaryotes > Bacteria > Betaproteobacteria > Paraburkholderia)
Derived from the reference map by orthology, which does not show that the pathway is active here.
Only part of this genome's gene assignments is listed here.
Class: Metabolism > Carbohydrate metabolism

Glyoxylate cycle (module M00012, complete in this genome)
(1) Acetyl-CoA + Oxaloacetate <=> Citrate. Citrate + CoA <=> Acetyl-CoA + H2O + Oxaloacetate (R00351, EC 2.3.3.1, 2.3.3.5). Catalysed by citrate synthase: gltA (U0042_07970); 2-methylcitrate synthase: prpC (U0042_04410), prpC (U0042_27350).
(2) Citrate <=> cis-Aconitate. Citrate <=> cis-Aconitate + H2O (R01325, EC 4.2.1.3). Catalysed by aconitate hydratase 2 / 2-methylisocitrate dehydratase: acnB (U0042_05135); aconitate hydratase A / 2-methylisocitrate dehydratase: acnA (U0042_04395).
(3) cis-Aconitate <=> Isocitrate. Isocitrate <=> cis-Aconitate + H2O (R01900, EC 4.2.1.3). Catalysed by aconitate hydratase 2 / 2-methylisocitrate dehydratase: acnB; aconitate hydratase A / 2-methylisocitrate dehydratase: acnA.
(4) Isocitrate => Glyoxylate. Isocitrate <=> Succinate + Glyoxylate (R00479, EC 4.1.3.1). Catalysed by isocitrate/methylisocitrate lyase: aceA (U0042_09045).
(5) Acetyl-CoA + Glyoxylate <=> (S)-Malate. (S)-Malate + CoA <=> Acetyl-CoA + H2O + Glyoxylate (R00472, EC 2.3.3.9). Catalysed by malate synthase: U0042_01015.
(6) (S)-Malate <=> Oxaloacetate. Reaction R00342.

Further reactions
* Acetyl-CoA => Acetoacetyl-CoA. 2 Acetyl-CoA <=> CoA + Acetoacetyl-CoA (R00238, EC 2.3.1.9). Catalysed by acetyl-CoA C-acetyltransferase: U0042_20455.
* D-Ribulose 1,5-bisphosphate => 2-Phosphoglycolate + 3-Phospho-D-glycerate. D-Ribulose 1,5-bisphosphate + Oxygen <=> 3-Phospho-D-glycerate + 2-Phosphoglycolate (R03140, EC 4.1.1.39). Catalysed by ribulose-bisphosphate carboxylase large chain: U0042_02390.
* 2-Phosphoglycolate => Glycolate. 2-Phosphoglycolate + H2O <=> Glycolate + Orthophosphate (R01334, EC 3.1.3.18). Catalysed by phosphoglycolate phosphatase: U0042_14050, U0042_17105.
* Glycolate + Oxygen <=> Glyoxylate + Hydrogen peroxide (R00475, EC 1.1.3.15). Catalysed by glycolate dehydrogenase FAD-linked subunit: glcD (U0042_01035), U0042_16130; glycolate dehydrogenase FAD-binding subunit: glcE (U0042_01030), glcE (U0042_16135); glycolate dehydrogenase iron-sulfur subunit: glcF (U0042_01025), glcF (U0042_16140).
* Glyoxylate + L-Glutamate => 2-Oxoglutarate + Glycine. Glycine + 2-Oxoglutarate <=> Glyoxylate + L-Glutamate (R00372, EC 2.6.1.44). Catalysed by alanine-glyoxylate transaminase / serine-glyoxylate transaminase / serine-pyruvate transaminase: U0042_21985.
* Glyoxylate => Glycine. L-Alanine + Glyoxylate <=> Pyruvate + Glycine (R00369, EC 2.6.1.44). Catalysed by alanine-glyoxylate transaminase / serine-glyoxylate transaminase / serine-pyruvate transaminase: U0042_21985.
* L-Serine + Glyoxylate <=> Hydroxypyruvate + Glycine (R00588, EC 2.6.1.45). Catalysed by alanine-glyoxylate transaminase / serine-glyoxylate transaminase / serine-pyruvate transaminase: U0042_21985.
* Glycine => Ammonia. Glycine + Tetrahydrofolate + NAD+ <=> 5,10-Methylenetetrahydrofolate + Ammonia + CO2 + NADH + H+ (R01221, EC 1.4.1.27). Catalysed by glycine cleavage system P protein (glycine dehydrogenase): gcvP (U0042_19060); dihydrolipoyl dehydrogenase: lpdA (U0042_12180), lpdA (U0042_26095); glycine cleavage system T protein (aminomethyltransferase): gcvT (U0042_19050); glycine cleavage system H protein: gcvH (U0042_19055).
* Glyoxylate => 2-Hydroxy-3-oxopropanoate. 2 Glyoxylate <=> 2-Hydroxy-3-oxopropanoate + CO2 (R00013, EC 4.1.1.47). Catalysed by tartronate-semialdehyde synthase: gcl (U0042_11505).
* Formate <=> CO2. Formate + NAD+ <=> H+ + CO2 + NADH (R00519, EC 1.17.1.9). Catalysed by formate dehydrogenase major subunit: fdnG (U0042_01650), fdhF (U0042_13030), fdhF (U0042_14515); formate dehydrogenase iron-sulfur subunit: U0042_14510.
* Formyl-CoA => Oxalyl-CoA + Formate. Formyl-CoA + Oxalate <=> Formate + Oxalyl-CoA (R07290, EC 2.8.3.16). Catalysed by formyl-CoA transferase: frc (U0042_06365).
* Glycolate => Glyoxylate. Glycolate + Acceptor <=> Glyoxylate + Reduced acceptor (R00476, EC 1.1.99.14). Catalysed by glycolate dehydrogenase FAD-linked subunit: glcD, U0042_16130; glycolate dehydrogenase FAD-binding subunit: glcE; glycolate dehydrogenase iron-sulfur subunit: glcF.
* L-Glutamate => L-Glutamine. ATP + L-Glutamate + Ammonia <=> ADP + Orthophosphate + L-Glutamine (R00253, EC 6.3.1.2). Catalysed by glutamine synthetase: U0042_03180.
* Hydroxypyruvate <=> 2-Hydroxy-3-oxopropanoate (R01394, EC 5.3.1.22). Catalysed by hydroxypyruvate isomerase: hyi (U0042_11510).
* 4-Hydroxy-2-oxoglutarate <=> Pyruvate + Glyoxylate (R00470, EC 4.1.3.42). Catalysed by 2-dehydro-3-deoxyphosphogluconate aldolase / (4S)-4-hydroxy-2-oxoglutarate aldolase: eda (U0042_16485).
* N-Formylderivatives => Formate. Formamide + H2O <=> Formate + Ammonia (R00524, EC 3.5.1.49). Catalysed by formamidase: fmdA (U0042_01955).
* N-Formylderivatives => Formate. N-Formyl-L-glutamate + H2O <=> Formate + L-Glutamate (R00525, EC 3.5.1.68). Catalysed by N-formylglutamate deformylase: hutG (U0042_09420), hutG (U0042_12680).
* N-Formylderivatives => Formate. 10-Formyltetrahydrofolate + H2O <=> Formate + Tetrahydrofolate (R00944, EC 3.5.1.10). Catalysed by formyltetrahydrofolate deformylase: purU (U0042_09340), purU (U0042_21090).
* N-Formylderivatives => Formate. L-Formylkynurenine + H2O <=> Formate + L-Kynurenine (R01959, EC 3.5.1.9). Catalysed by arylformamidase: kynB (U0042_15975).
* meso-Tartaric acid <=> 2-Hydroxy-3-oxosuccinate. meso-Tartaric acid + NAD+ <=> 2-Hydroxy-3-oxosuccinate + NADH + H+ (R02545, EC 1.1.1.93). Catalysed by tartrate dehydrogenase/decarboxylase / D-malate dehydrogenase: U0042_21540.
* (R,R)-Tartaric acid <=> 2-Hydroxy-3-oxosuccinate. (R,R)-Tartaric acid + NAD+ <=> 2-Hydroxy-3-oxosuccinate + NADH + H+ (R06180, EC 1.1.1.93). Catalysed by tartrate dehydrogenase/decarboxylase / D-malate dehydrogenase: U0042_21540.

Modules complete in this genome
* Glyoxylate cycle (M00012)
* Glycine cleavage system (M00621)
